Pathway: Cysteine and methionine metabolism - Nocardia wallacei
KEGG pathway nwl00270
Organism: Nocardia wallacei (Prokaryotes > Bacteria > Actinomycetota > Nocardia)
Derived from the reference map by orthology, which does not show that the pathway is active here.
Class: Metabolism > Amino acid metabolism

Cysteine and methionine are sulfur-containing amino acids. Cysteine is synthesized from serine through different pathways in different organism groups. In bacteria and plants, cysteine is converted from serine (via acetylserine) by transfer of hydrogen sulfide. In animals, methionine-derived homocysteine is used as sulfur source and its condensation product with serine (cystathionine) is converted to cysteine. Cysteine is metabolized to pyruvate in multiple routes. Methionine is an essential amino acid, which animals cannot synthesize. In bacteria and plants, methionine is synthesized from aspartate. S-Adenosylmethionine (SAM), synthesized from methionine and ATP, is a methyl group donor in many important transfer reactions including DNA methylation for regulation of gene expression. SAM may also be used to regenerate methionine in the methionine salvage pathway.

## Methionine degradation (module M00035, complete in this genome)
Step 1: L-Methionine => S-Adenosyl-L-methionine. Orthophosphate + Diphosphate + S-Adenosyl-L-methionine <=> ATP + L-Methionine + H2O (R00177, EC 2.5.1.6). Catalysed by S-adenosylmethionine synthetase: metK (NWFMUON74_30300).
Step 2: S-Adenosyl-L-methionine => S-Adenosyl-L-homocysteine. S-Adenosyl-L-methionine + DNA cytosine <=> S-Adenosyl-L-homocysteine + 5-Methylcytosine in DNA (R04858, EC 2.1.1.37). Catalysed by DNA (cytosine-5)-methyltransferase 1: ydiP (NWFMUON74_01790), NWFMUON74_17690, NWFMUON74_20150, dcm (NWFMUON74_51620).
Step 3: S-Adenosyl-L-homocysteine => L-Homocysteine. S-Adenosyl-L-homocysteine + H2O <=> Adenosine + L-Homocysteine (R00192, EC 3.13.2.1). Catalysed by adenosylhomocysteinase: ahcY (NWFMUON74_13530).
Step 4: L-Serine + L-Homocysteine => L-Cystathionine. L-Serine + L-Homocysteine <=> L-Cystathionine + H2O (R01290, EC 4.2.1.22). Catalysed by cystathionine beta-synthase: NWFMUON74_10450, NWFMUON74_11010.

## Methionine biosynthesis, aspartate => homoserine => methionine (module M00017, partly present)
Step 1: L-Aspartate => 4-Phospho-L-aspartate. ATP + L-Aspartate <=> ADP + 4-Phospho-L-aspartate (R00480, EC 2.7.2.4). Catalysed by aspartate kinase: ask (NWFMUON74_03040).
Step 2: 4-Phospho-L-aspartate => L-Aspartate 4-semialdehyde. L-Aspartate 4-semialdehyde + Orthophosphate + NADP+ <=> 4-Phospho-L-aspartate + NADPH + H+ (R02291, EC 1.2.1.11). Catalysed by aspartate-semialdehyde dehydrogenase: asd (NWFMUON74_03050).
Step 3: L-Aspartate 4-semialdehyde <=> L-Homoserine. L-Homoserine + NAD+ <=> L-Aspartate 4-semialdehyde + NADH + H+ (R01773, EC 1.1.1.3). Catalysed by homoserine dehydrogenase: NWFMUON74_59770. Alternatively: L-Homoserine + NADP+ <=> L-Aspartate 4-semialdehyde + NADPH + H+ (R01775, EC 1.1.1.3). Catalysed by homoserine dehydrogenase: NWFMUON74_59770.
Step 4: L-Homoserine <=> O-Succinyl-L-homoserine. Succinyl-CoA + L-Homoserine <=> CoA + O-Succinyl-L-homoserine (R01777, EC 2.3.1.46). Catalysed by homoserine O-acetyltransferase/O-succinyltransferase: metX (NWFMUON74_62510).
Step 5: O-Succinyl-L-homoserine => L-Cystathionine. O-Succinyl-L-homoserine + L-Cysteine <=> L-Cystathionine + Succinate (R03260, EC 2.5.1.48). Catalysed by cystathionine gamma-synthase: NWFMUON74_11070.
Step 6: From the product of step 3: L-Homoserine => O-Phospho-L-homoserine. ATP + L-Homoserine <=> ADP + O-Phospho-L-homoserine (R01771, EC 2.7.1.39). Catalysed by homoserine kinase: thrB (NWFMUON74_59750).
Step 7: O-Phospho-L-homoserine => L-Cystathionine. Reaction R13363. No gene is listed for this step.
Step 8: L-Cystathionine => L-Homocysteine. Reaction R01286. No gene is listed for this step.
Step 9: L-Homocysteine => L-Methionine. 5-Methyltetrahydrofolate + L-Homocysteine <=> Tetrahydrofolate + L-Methionine (R00946, EC 2.1.1.13). Catalysed by 5-methyltetrahydrofolate--homocysteine methyltransferase: metH (NWFMUON74_31660). Alternatively: 5-Methyltetrahydropteroyltri-L-glutamate + L-Homocysteine <=> Tetrahydropteroyltri-L-glutamate + L-Methionine (R04405, EC 2.1.1.14). Catalysed by 5-methyltetrahydropteroyltriglutamate--homocysteine methyltransferase: metE_1 (NWFMUON74_21040), metE_3 (NWFMUON74_66440).

## Further reactions
* S-Adenosylmethioninamine => 5'-Methylthioadenosine. S-Adenosylmethioninamine + Putrescine <=> 5'-Methylthioadenosine + Spermidine (R01920, EC 2.5.1.16). Catalysed by spermidine synthase: NWFMUON74_23860.
* 5'-Methylthioadenosine => S-Methyl-5-thio-D-ribose 1-phosphate. 5'-Methylthioadenosine + Orthophosphate <=> Adenine + S-Methyl-5-thio-D-ribose 1-phosphate (R01402, EC 2.4.2.28). Catalysed by 5'-methylthioadenosine phosphorylase: mtnP (NWFMUON74_09170); purine-nucleoside/S-methyl-5'-thioadenosine phosphorylase / adenosine deaminase: NWFMUON74_48180.
* S-Methyl-5-thio-D-ribose 1-phosphate <=> S-Methyl-5-thio-D-ribulose 1-phosphate (R04420, EC 5.3.1.23). Catalysed by methylthioribose-1-phosphate isomerase: NWFMUON74_33800.
* 2,3-Diketo-5-methylthiopentyl-1-phosphate => 1,2-Dihydroxy-5-(methylthio)pent-1-en-3-one. 2,3-Diketo-5-methylthiopentyl-1-phosphate + H2O <=> 1,2-Dihydroxy-5-(methylthio)pent-1-en-3-one + Orthophosphate (R07395, EC 3.1.3.77). Catalysed by enolase-phosphatase E1: mtnC (NWFMUON74_33780).
* 1,2-Dihydroxy-5-(methylthio)pent-1-en-3-one => 4-Methylthio-2-oxobutanoic acid. 1,2-Dihydroxy-5-(methylthio)pent-1-en-3-one + Oxygen <=> 4-Methylthio-2-oxobutanoic acid + Formate (R07364, EC 1.13.11.54). Catalysed by 1,2-dihydroxy-3-keto-5-methylthiopentene dioxygenase: mtnD (NWFMUON74_33790).
* Methanethiol => L-Methionine. O-Acetyl-L-homoserine + Methanethiol <=> L-Methionine + Acetate (R00651, EC 2.5.1.49). Catalysed by O-acetylhomoserine (thiol)-lyase: NWFMUON74_22090.
* 1,2-Dihydroxy-5-(methylthio)pent-1-en-3-one => 3-(Methylthio)propanoate. 1,2-Dihydroxy-5-(methylthio)pent-1-en-3-one + Oxygen <=> 3-(Methylthio)propanoate + Formate + CO (R07363, EC 1.13.11.53). Catalysed by 1,2-dihydroxy-3-keto-5-methylthiopentene dioxygenase: mtnD.
* L-Homoserine => O-Acetyl-L-homoserine. Acetyl-CoA + L-Homoserine <=> CoA + O-Acetyl-L-homoserine (R01776, EC 2.3.1.31). Catalysed by homoserine O-acetyltransferase/O-succinyltransferase: metX.
* O-Acetyl-L-homoserine => L-Homocysteine. O-Acetyl-L-homoserine + Hydrogen sulfide <=> L-Homocysteine + Acetate (R01287, EC 2.5.1.49). Catalysed by O-acetylhomoserine (thiol)-lyase: NWFMUON74_22090.
* O-Acetyl-L-homoserine => L-Homocysteine. O-Acetyl-L-homoserine + Thiosulfate + Thioredoxin + H+ <=> L-Homocysteine + Sulfite + Thioredoxin disulfide + Acetate (R02026). Catalysed by cystathionine gamma-synthase: NWFMUON74_11070; O-acetylhomoserine (thiol)-lyase: NWFMUON74_22090.
* O-Acetyl-L-homoserine => L-Cystathionine. O-Acetyl-L-homoserine + L-Cysteine <=> L-Cystathionine + Acetate (R03217, EC 2.5.1.48). Catalysed by cystathionine gamma-synthase: NWFMUON74_11070.
* O-Succinyl-L-homoserine => 2-Oxobutanoate. O-Succinyl-L-homoserine + H2O <=> 2-Oxobutanoate + Succinate + Ammonia (R00999, EC 2.5.1.48). Catalysed by cystathionine gamma-synthase: NWFMUON74_11070.
* 2-Oxobutanoate <=> (S)-2-Aminobutanoate. (S)-2-Aminobutanoate + 2-Oxoglutarate <=> 2-Oxobutanoate + L-Glutamate (R10991, EC 2.6.1.42). Catalysed by branched-chain amino acid aminotransferase: ilvE (NWFMUON74_49390).
* (S)-2-Aminobutanoate => gamma-L-Glutamyl-L-2-aminobutyrate. ATP + L-Glutamate + (S)-2-Aminobutanoate <=> ADP + Orthophosphate + gamma-L-Glutamyl-L-2-aminobutyrate (R10993, EC 6.3.2.2). Catalysed by glutamate---cysteine ligase: gshA (NWFMUON74_10220).
* O-Succinyl-L-homoserine => L-Homocysteine. O-Succinyl-L-homoserine + Hydrogen sulfide <=> L-Homocysteine + Succinate (R01288, EC 2.5.1.48, 2.5.1.-). Catalysed by cystathionine gamma-synthase: NWFMUON74_11070; O-succinylhomoserine sulfhydrylase: metZ (NWFMUON74_67740).
* L-Cysteine <=> Pyruvate. L-Cysteine + H2O <=> Hydrogen sulfide + Pyruvate + Ammonia (R00782, EC 4.4.1.28). Catalysed by L-cysteine desulfidase: NWFMUON74_02840.
* Mercaptopyruvate => Pyruvate. Mercaptopyruvate + Thioredoxin <=> Hydrogen sulfide + Pyruvate + Thioredoxin disulfide (R03105, EC 2.8.1.2). Catalysed by thiosulfate/3-mercaptopyruvate sulfurtransferase: NWFMUON74_06070, NWFMUON74_60110, sseA (NWFMUON74_60550).
* O-Phospho-L-serine <=> 3-Phosphonooxypyruvate. O-Phospho-L-serine + 2-Oxoglutarate <=> 3-Phosphonooxypyruvate + L-Glutamate (R04173, EC 2.6.1.52). Catalysed by phosphoserine aminotransferase: serC (NWFMUON74_06660).
* 3-Phosphonooxypyruvate <=> 3-Phospho-D-glycerate. 3-Phospho-D-glycerate + NAD+ <=> 3-Phosphonooxypyruvate + NADH + H+ (R01513, EC 1.1.1.95). Catalysed by D-3-phosphoglycerate dehydrogenase / 2-oxoglutarate reductase: NWFMUON74_20480.
* O-Phospho-L-serine => S-Sulfo-L-cysteine. O-Phospho-L-serine + Thiosulfate <=> S-Sulfo-L-cysteine + Orthophosphate (R12092, EC 2.8.5.1). Catalysed by S-sulfo-L-cysteine synthase (3-phospho-L-serine-dependent): NWFMUON74_57370.

## Modules complete in this genome
* Methionine degradation (M00035)
